Wybutosine-tRNA(Phe) biosynthesis in Aphelocoma coerulescens

Class: tRNA modification. Proteins placed by automatic annotation (unreviewed entries).

Member: tRNA 4-demethylwyosine synthase (AdoMet-dependent) (EC 4.1.3.44). Genes: Tyw1 (APHCOE_R13267, A0A7K7CJ66)
  N(1)-methylguanosine(37) in tRNA(Phe) + pyruvate + S-adenosyl-L-methionine = 4-demethylwyosine(37) in tRNA(Phe) + 5'-deoxyadenosine + L-methionine + CO2 + H2O [RHEA:36347]
Member: tRNA(Phe) 7-[(3-amino-3-carboxypropyl)-4-demethylwyosine(37)-N(4)]-methyltransferase (EC 2.1.1.282). Genes: Tyw3 (APHCOE_R01947, A0A7K7BN93)
  4-demethyl-7-[(3S)-3-amino-3-carboxypropyl]wyosine(37) in tRNA(Phe) + S-adenosyl-L-methionine = 7-[(3S)-3-amino-3-carboxypropyl]wyosine(37) in tRNA(Phe) + S-adenosyl-L-homocysteine + H(+) [RHEA:36635]
Member: tRNA(Phe) [7-(3-amino-3-carboxypropyl)wyosine(37)-O]-methyltransferase (EC 2.1.1.290); tRNA(Phe) {7-[3-amino-3-(methoxycarbonyl)propyl]wyosine(37)-N}-methoxycarbonyltransferase (EC 2.3.1.231). Genes: Lcmt2 (APHCOE_R01465, A0A7K7CMI5)
  7-[(3S)-3-amino-3-carboxypropyl]wyosine(37) in tRNA(Phe) + S-adenosyl-L-methionine = 7-[(3S)-(3-amino-3-methoxycarbonyl)propyl]wyosine(37) in tRNA(Phe) + S-adenosyl-L-homocysteine [RHEA:36903]
  7-[(3S)-(3-amino-3-methoxycarbonyl)propyl]wyosine(37) in tRNA(Phe) + S-adenosyl-L-methionine + CO2 = wybutosine(37) in tRNA(Phe) + S-adenosyl-L-homocysteine + 2 H(+) [RHEA:37119]
